Scheffersomyces coipomoensis NRRL Y-17651T v1.0 (Schcoi1)
=========================================================

Carbohydrate-active enzymes of this genome, by CAZy family (JGI protein ids).
Taxonomy ID: 1788519
Lineage: cellular organisms; Eukaryota; Opisthokonta; Fungi; Dikarya; Ascomycota; saccharomyceta; Saccharomycotina; Pichiomycetes; Serinales; Debaryomycetaceae; Scheffersomyces
PMID: 10
Glycoside Hydrolases (GH) in 68 proteins; GlycosylTransferases (GT) in 87 proteins; Carbohydrate Esterases (CE) in 2 proteins; Auxiliary Activitys (AA) in 7 proteins; Carbohydrate-Binding Modules (CBM) in 9 proteins

GH2 (3): 337235; 290648; 290251
GH3 (8): 242155; 287821; 288569; 290429; 323527; 287206; 68203; 288679
GH5 (6): 338600; 58799; 139177; 336727; 315271; 312102
GH13 (2): 289334; 287858
GH13+GH133 (1): 310510
GH15 (1): 336447
GH16 (5): 301944; 286517; 311516; 321208; 335859
GH17 (4): 312090; 61067; 21975; 322110
GH18 (4): 313488; 316176; 290409; 337179
GH20 (1): 324057
GH31 (1): 304197
GH37 (1): 247988
GH38 (1): 103663
GH47 (2): 194101; 283657
GH63 (1): 71566
GH65 (1): 24031
GH72 (2): 322766; 283588
GH72+CBM43 (3): 312833; 320242; 284874
GH76 (3): 215728; 316302; 313405
GH81 (2): 312129; 323804
GH92 (1): 325620
GH115 (1): 310772
GH125 (1): 35895
GH130 (1): 28411
GH132 (2): 14982; 284806
GH154 (1): 335372
GHnc (6): 88148; 310117; 312485; 332597; 338348; 275846
GT1 (3): 290295; 313971; 310085
GT2 (6): 214705; 56530; 289872; 288737; 320556; 283909
GT3 (1): 323801
GT4 (3): 257888; 50490; 317198
GT8 (3): 321708; 316956; 310372
GT15 (7): 299519; 313293; 285128; 146072; 337996; 317343; 323692
GT20 (3): 338210; 318359; 316863
GT21 (1): 312704
GT22 (4): 287349; 285185; 248926; 319770
GT24 (1): 296553
GT32 (3): 289930; 283272; 312885
GT33 (1): 286453
GT34 (2): 321884; 93731
GT35 (1): 318856
GT39 (4): 312689; 289662; 58101; 301810
GT48 (3): 315578; 206982; 312082
GT50 (1): 322121
GT57 (2): 287018; 323902
GT58 (1): 282670
GT59 (1): 334627
GT62 (4): 282296; 323867; 30677; 332559
GT66 (1): 314361
GT71 (21): 9658; 30816; 315360; 315861; 312042; 310261; 316951; 312607; 310128; 312334; 311806; 291269; 335774; 319269; 289252; 310260; 325305; 282943; 310127; 310254; 332593
GT76 (1): 112357
GT91 (9): 313633; 331908; 333062; 216616; 312494; 310129; 342096; 27504; 335773
CE4 (1): 321005
CE9 (1): 264319
AA1 (2): 286735; 334421
AA2 (1): 288962
AA6 (4): 338001; 337072; 344208; 323494
CBM18+GH16 (1): 290062
CBM21 (2): 332954; 336891
CBM48 (2): 332695; 318626
CBM48+GH13 (1): 180906